Butanoate metabolism - Pseudoalteromonas nigrifaciens
KEGG pathway png00650
Organism: Pseudoalteromonas nigrifaciens (Prokaryotes > Bacteria > other Gammaproteobacteria > Pseudoalteromonas)
The steps and any description are KEGG's general ones. This genome's genes are matched to them by orthology.
Class: Metabolism > Carbohydrate metabolism

Ketone body biosynthesis, acetyl-CoA => acetoacetate/3-hydroxybutyrate/acetone (module M00088, partly present)
1. Acetyl-CoA <=> Acetoacetyl-CoA. 2 Acetyl-CoA <=> CoA + Acetoacetyl-CoA (R00238, EC 2.3.1.16, 2.3.1.9). Catalysed by acetyl-CoA C-acetyltransferase: atoB (PNIG_a2775), atoB (PNIG_a1929), atoB (PNIG_a1093), atoB (PNIG_a2091), PNIG_a1082.
2. Acetoacetyl-CoA + Acetyl-CoA => (S)-3-Hydroxy-3-methylglutaryl-CoA. Reaction R01978. No gene is listed for this step.
3. (S)-3-Hydroxy-3-methylglutaryl-CoA => Acetoacetate + Acetyl-CoA. (S)-3-Hydroxy-3-methylglutaryl-CoA <=> Acetyl-CoA + Acetoacetate (R01360, EC 4.1.3.4). Catalysed by hydroxymethylglutaryl-CoA lyase: hmgL (PNIG_a1919).
4. Acetoacetate <=> (R)-3-Hydroxybutanoate. (R)-3-Hydroxybutanoate + NAD+ <=> Acetoacetate + NADH + H+ (R01361, EC 1.1.1.30). Catalysed by 3-hydroxybutyrate dehydrogenase: bdh (PNIG_a3738).
5. From the product of step 3: Acetoacetate => Acetone. Reaction R01366. No gene is listed for this step.

Further reactions
  Succinate semialdehyde => Succinate. Succinate semialdehyde + NAD+ + H2O <=> Succinate + NADH + H+ (R00713, EC 1.2.1.16). Catalysed by succinate-semialdehyde dehydrogenase / glutarate-semialdehyde dehydrogenase: gabD (PNIG_a3402), gabD (PNIG_a2094), gabD (PNIG_a3073).
  Succinate semialdehyde => Succinate. Succinate semialdehyde + NADP+ + H2O <=> Succinate + NADPH + H+ (R00714, EC 1.2.1.16, 1.2.1.79). Catalysed by succinate-semialdehyde dehydrogenase / glutarate-semialdehyde dehydrogenase: gabD.
  Acetoacetate <=> Acetoacetyl-CoA. Succinyl-CoA + Acetoacetate <=> Succinate + Acetoacetyl-CoA (R00410, EC 2.8.3.5). Catalysed by 3-oxoacid CoA-transferase subunit A: scoA (PNIG_a3737), scoA (PNIG_a1918); 3-oxoacid CoA-transferase subunit B: scoB (PNIG_a3736), scoB (PNIG_a1917).
  Succinate <=> Fumarate. Quinone + Succinate <=> Hydroquinone + Fumarate (R02164, EC 1.3.5.1). Catalysed by succinate dehydrogenase flavoprotein subunit: sdhA (PNIG_a2158); succinate dehydrogenase iron-sulfur subunit: sdhB (PNIG_a2157); succinate dehydrogenase cytochrome b subunit: sdhC (PNIG_a2160); succinate dehydrogenase membrane anchor subunit: sdhD (PNIG_a2159).
  Pyruvate => (S)-2-Acetolactate. (S)-2-Acetolactate + CO2 <=> 2 Pyruvate (R00226, EC 2.2.1.6). Catalysed by acetolactate synthase I/II/III large subunit: ilvB (PNIG_b0628), ilvB (PNIG_a3533); acetolactate synthase I/III small subunit: ilvH (PNIG_b0627); acetolactate synthase II small subunit: ilvM (PNIG_a3531).
  Diacetyl => (S)-Acetoin. Diacetyl + NADH + H+ <=> (S)-Acetoin + NAD+ (R09078, EC 1.1.1.304). Catalysed by meso-butanediol dehydrogenase / (S,S)-butanediol dehydrogenase / diacetyl reductase: PNIG_a1058.
  (S)-Acetoin <=> (S,S)-Butane-2,3-diol. (S,S)-Butane-2,3-diol + NAD+ <=> (S)-Acetoin + NADH + H+ (R03707, EC 1.1.1.76). Catalysed by meso-butanediol dehydrogenase / (S,S)-butanediol dehydrogenase / diacetyl reductase: PNIG_a1058.
  Butanal => Butanoyl-CoA. Butanal + CoA + NAD+ <=> Butanoyl-CoA + NADH + H+ (R01172, EC 1.2.1.10, 1.2.1.87). Catalysed by acetaldehyde/propanal dehydrogenase: bphJ (PNIG_a2789).
  Crotonoyl-CoA => Butanoyl-CoA. Butanoyl-CoA + NAD+ <=> Crotonoyl-CoA + NADH + H+ (R01171, EC 1.3.1.44). Catalysed by enoyl-[acyl-carrier protein] reductase / trans-2-enoyl-CoA reductase (NAD+): fabV (PNIG_a2914).
  Crotonoyl-CoA <=> (S)-3-Hydroxybutanoyl-CoA. (S)-3-Hydroxybutanoyl-CoA <=> Crotonoyl-CoA + H2O (R03026, EC 4.2.1.17). Catalysed by enoyl-CoA hydratase: PNIG_a1061; 3-hydroxyacyl-CoA dehydrogenase / enoyl-CoA hydratase / 3-hydroxybutyryl-CoA epimerase: fadJ (PNIG_a1168); 3-hydroxyacyl-CoA dehydrogenase / enoyl-CoA hydratase / 3-hydroxybutyryl-CoA epimerase / enoyl-CoA isomerase: fadB (PNIG_a0014).
  (S)-3-Hydroxybutanoyl-CoA <=> Acetoacetyl-CoA. (S)-3-Hydroxybutanoyl-CoA + NAD+ <=> Acetoacetyl-CoA + NADH + H+ (R01975, EC 1.1.1.35). Catalysed by 3-hydroxyacyl-CoA dehydrogenase / enoyl-CoA hydratase / 3-hydroxybutyryl-CoA epimerase: fadJ; 3-hydroxyacyl-CoA dehydrogenase / enoyl-CoA hydratase / 3-hydroxybutyryl-CoA epimerase / enoyl-CoA isomerase: fadB.
  (S)-3-Hydroxybutanoyl-CoA <=> (R)-3-Hydroxybutanoyl-CoA (R03276, EC 5.1.2.3). Catalysed by 3-hydroxyacyl-CoA dehydrogenase / enoyl-CoA hydratase / 3-hydroxybutyryl-CoA epimerase: fadJ; 3-hydroxyacyl-CoA dehydrogenase / enoyl-CoA hydratase / 3-hydroxybutyryl-CoA epimerase / enoyl-CoA isomerase: fadB.
  2-Hydroxyglutarate <=> 2-Hydroxyglutaryl-CoA. Acetyl-CoA + 2-Hydroxyglutarate <=> Acetate + 2-Hydroxyglutaryl-CoA (R04000, EC 2.8.3.12). Catalysed by glutaconate CoA-transferase, subunit B: gctB (PNIG_a1086).
  Glutaconyl-1-CoA => Crotonoyl-CoA. Glutaconyl-1-CoA <=> Crotonoyl-CoA + CO2 (R03028, EC 1.3.8.6, 7.2.4.5). Catalysed by carboxybiotin decarboxylase: oadB (PNIG_a0652).
  Succinyl-CoA <=> Succinate. Succinyl-CoA + Acetate <=> Acetyl-CoA + Succinate (R10343, EC 2.8.3.18). Catalysed by succinyl-CoA:acetate CoA-transferase: aarC (PNIG_a2661).
  meso-2,3-Butanediol <=> (R)-Acetoin. meso-2,3-Butanediol + NAD+ <=> (R)-Acetoin + NADH + H+ (R10505, EC 1.1.1.-). Catalysed by meso-butanediol dehydrogenase / (S,S)-butanediol dehydrogenase / diacetyl reductase: PNIG_a1058.
